# Chloroalkane and chloroalkene degradation - Rhodococcoides fascians D188
KEGG pathway rfa00625
Organism: Rhodococcoides fascians D188 (Prokaryotes > Bacteria > Actinomycetota > Rhodococcoides)
Projected from a reference pathway through KEGG orthologs, so not all of it need apply to this organism.
Class: Metabolism > Xenobiotics biodegradation and metabolism

## Reactions
- Formaldehyde => Formate. Formaldehyde + NAD+ + H2O <=> Formate + NADH + H+ (R00604, EC 1.2.1.46). Catalysed by glutathione-independent formaldehyde dehydrogenase: fdhA (A3L23_00417).
- Formaldehyde => Formate. 2 Formaldehyde + H2O <=> Formate + Methanol (R00614, EC 1.2.98.1). Catalysed by formaldehyde dismutase / methanol dehydrogenase: A3L23_00307.
- Chloroacetaldehyde => Chloroacetic acid. Chloroacetaldehyde + NAD+ + H2O <=> Chloroacetic acid + NADH + H+ (R05286, EC 1.2.1.3). Catalysed by aldehyde dehydrogenase (NAD+): ald_1 (A3L23_01007).
- Chloroacetic acid => Glycolate. Chloroacetic acid + H2O <=> Glycolate + Hydrochloric acid (R05287, EC 3.8.1.2). Catalysed by 2-haloacid dehalogenase: dhlB (A3L23_00078), hdl_IVa (A3L23_03069).
- trans-3-Chloro-2-propene-1-ol => trans-3-Chloroallyl aldehyde. trans-3-Chloro-2-propene-1-ol + NAD+ <=> trans-3-Chloroallyl aldehyde + NADH + H+ (R05233, EC 1.1.1.1). Catalysed by alcohol dehydrogenase, propanol-preferring: adhT_1 (A3L23_01149).
- trans-3-Chloroallyl aldehyde => trans-3-Chloroacrylic acid. trans-3-Chloroallyl aldehyde + H2O <=> trans-3-Chloroacrylic acid + 2 H+ (R05237, EC 1.2.1.3). Catalysed by aldehyde dehydrogenase (NAD+): ald_1.
- cis-3-Chloro-2-propene-1-ol => cis-3-Chloroallyl aldehyde. cis-3-Chloro-2-propene-1-ol + NAD+ <=> cis-3-Chloroallyl aldehyde + NADH + H+ (R05234, EC 1.1.1.1). Catalysed by alcohol dehydrogenase, propanol-preferring: adhT_1.
- cis-3-Chloroallyl aldehyde => cis-3-Chloroacrylic acid. cis-3-Chloroallyl aldehyde + H2O <=> cis-3-Chloroacrylic acid + 2 H+ (R05238, EC 1.2.1.3). Catalysed by aldehyde dehydrogenase (NAD+): ald_1.
